Protein glycosylation in Labrus bergylta (part 2 of 2)

Class: Protein modification. Proteins placed by automatic annotation (unreviewed entries).

Member: 4-galactosyl-N-acetylglucosaminide 3-alpha-L-fucosyltransferase (EC 2.4.1.152). Genes: ENSLBEG00000002147.1 (A0A3Q3E9N8)
  an N-acetyl-alpha-neuraminyl-(2->3)-beta-D-galactosyl-(1->4)-N-acetyl-beta-D-glucosaminyl derivative + GDP-beta-L-fucose = an alpha-Neu5Ac-(2->3)-beta-D-Gal-(1->4)-[alpha-L-Fuc-(1->3)]-beta-D-GlcNAc derivative + GDP + H(+) [RHEA:56076]
  a beta-D-galactosyl-(1->4)-N-acetyl-beta-D-glucosaminyl derivative + GDP-beta-L-fucose = a beta-D-galactosyl-(1->4)-[alpha-L-fucosyl-(1->3)]-N-acetyl-beta-D-glucosaminyl derivative + GDP + H(+) [RHEA:14257]
  a neolactoside nLc4Cer + GDP-beta-L-fucose = a neolactoside III(3)-alpha-Fuc-nLc4Cer + GDP + H(+) [RHEA:48376]
  an alpha-Neu5Ac-(2->3)-beta-D-Gal-(1->4)-beta-D-GlcNAc-(1->3)-beta-D-Gal-(1->4)-beta-D-GlcNAc derivative + GDP-beta-L-fucose = an alpha-Neu5Ac-(2->3)-beta-D-Gal-(1->4)-beta-D-GlcNAc-(1->3)-beta-D-Gal-(1->4)-[alpha-L-Fuc-(1->3)]-beta-D-GlcNAc derivative + GDP + H(+) [RHEA:68044]
  an alpha-L-Fuc-(1->2)-beta-D-Gal-(1->4)-beta-D-GlcNAc derivative + GDP-beta-L-fucose = an alpha-L-Fuc-(1->2)-beta-D-Gal-(1->4)-[alpha-L-Fuc-(1->3)]-beta-D-GlcNAc derivative + GDP + H(+) [RHEA:77191]
  alpha-N-glycoloylneuraminosyl-(2->3)-beta-D-galactosyl-(1->4)-N-acetyl-beta-D-glucosaminyl-(1->3)-beta-D-galactosyl-(1->4)-N-acetyl-beta-D-glucosaminyl-(1->3)-beta-D-galactosyl-(1->4)-beta-D-glucosyl-(1<->1')-ceramide + GDP-beta-L-fucose = alpha-N-glycoloylneuraminosyl-(2->3)-beta-D-galactosyl-(1->4)-N-acetyl-beta-D-glucosaminyl-(1->3)-beta-D-galactosyl-(1->4)-[alpha-L-fucosyl-(1->3)]-N-acetyl-beta-D-glucosaminyl-(1->3)-beta-D-galactosyl-(1->4)-beta-D-glucosyl-(1<->1')-ceramide + GDP + H(+) [RHEA:48388]
  beta-D-Gal-(1->4)-beta-D-GlcNAc-(1->3)-beta-D-Gal-(1->4)-D-Glc + GDP-beta-L-fucose = beta-D-Gal-(1->4)-[alpha-L-Fuc-(1->3)]-beta-D-GlcNAc-(1->3)-beta-D-Gal-(1->4)-D-Glc + GDP + H(+) [RHEA:77187]
  alpha-D-galactosyl-(1->3)-beta-D-galactosyl-(1->4)-N-acetyl-beta-D-glucosaminyl-(1->3)-beta-D-galactosyl-(1->4)-beta-D-glucosyl-(1<->1')-ceramide + GDP-beta-L-fucose = a neolactoside IV(3)-alpha-Gal,III(3)-alpha-Fuc-nLc4Cer + GDP + H(+) [RHEA:48380]
Member: 4-galactosyl-N-acetylglucosaminide 3-alpha-L-fucosyltransferase (EC 2.4.1.152). Genes: ENSLBEG00000024319.1 (A0A3Q3GGV5)
  an N-acetyl-alpha-neuraminyl-(2->3)-beta-D-galactosyl-(1->4)-N-acetyl-beta-D-glucosaminyl derivative + GDP-beta-L-fucose = an alpha-Neu5Ac-(2->3)-beta-D-Gal-(1->4)-[alpha-L-Fuc-(1->3)]-beta-D-GlcNAc derivative + GDP + H(+) [RHEA:56076]
  a beta-D-galactosyl-(1->4)-N-acetyl-beta-D-glucosaminyl derivative + GDP-beta-L-fucose = a beta-D-galactosyl-(1->4)-[alpha-L-fucosyl-(1->3)]-N-acetyl-beta-D-glucosaminyl derivative + GDP + H(+) [RHEA:14257]
  an alpha-Neu5Ac-(2->3)-beta-D-Gal-(1->4)-beta-D-GlcNAc-(1->3)-beta-D-Gal-(1->4)-beta-D-GlcNAc derivative + GDP-beta-L-fucose = an alpha-Neu5Ac-(2->3)-beta-D-Gal-(1->4)-beta-D-GlcNAc-(1->3)-beta-D-Gal-(1->4)-[alpha-L-Fuc-(1->3)]-beta-D-GlcNAc derivative + GDP + H(+) [RHEA:68044]
  a neolactoside nLc4Cer + GDP-beta-L-fucose = a neolactoside III(3)-alpha-Fuc-nLc4Cer + GDP + H(+) [RHEA:48376]
  alpha-D-galactosyl-(1->3)-beta-D-galactosyl-(1->4)-N-acetyl-beta-D-glucosaminyl-(1->3)-beta-D-galactosyl-(1->4)-beta-D-glucosyl-(1<->1')-ceramide + GDP-beta-L-fucose = a neolactoside IV(3)-alpha-Gal,III(3)-alpha-Fuc-nLc4Cer + GDP + H(+) [RHEA:48380]
  alpha-N-glycoloylneuraminosyl-(2->3)-beta-D-galactosyl-(1->4)-N-acetyl-beta-D-glucosaminyl-(1->3)-beta-D-galactosyl-(1->4)-N-acetyl-beta-D-glucosaminyl-(1->3)-beta-D-galactosyl-(1->4)-beta-D-glucosyl-(1<->1')-ceramide + GDP-beta-L-fucose = alpha-N-glycoloylneuraminosyl-(2->3)-beta-D-galactosyl-(1->4)-N-acetyl-beta-D-glucosaminyl-(1->3)-beta-D-galactosyl-(1->4)-[alpha-L-fucosyl-(1->3)]-N-acetyl-beta-D-glucosaminyl-(1->3)-beta-D-galactosyl-(1->4)-beta-D-glucosyl-(1<->1')-ceramide + GDP + H(+) [RHEA:48388]
  an alpha-L-Fuc-(1->2)-beta-D-Gal-(1->4)-beta-D-GlcNAc derivative + GDP-beta-L-fucose = an alpha-L-Fuc-(1->2)-beta-D-Gal-(1->4)-[alpha-L-Fuc-(1->3)]-beta-D-GlcNAc derivative + GDP + H(+) [RHEA:77191]
  beta-D-Gal-(1->4)-beta-D-GlcNAc-(1->3)-beta-D-Gal-(1->4)-D-Glc + GDP-beta-L-fucose = beta-D-Gal-(1->4)-[alpha-L-Fuc-(1->3)]-beta-D-GlcNAc-(1->3)-beta-D-Gal-(1->4)-D-Glc + GDP + H(+) [RHEA:77187]
Member: 4-galactosyl-N-acetylglucosaminide 3-alpha-L-fucosyltransferase (EC 2.4.1.152). Genes: ENSLBEG00000024319.1 (A0A3Q3GGI2)
  an N-acetyl-alpha-neuraminyl-(2->3)-beta-D-galactosyl-(1->4)-N-acetyl-beta-D-glucosaminyl derivative + GDP-beta-L-fucose = an alpha-Neu5Ac-(2->3)-beta-D-Gal-(1->4)-[alpha-L-Fuc-(1->3)]-beta-D-GlcNAc derivative + GDP + H(+) [RHEA:56076]
  a beta-D-galactosyl-(1->4)-N-acetyl-beta-D-glucosaminyl derivative + GDP-beta-L-fucose = a beta-D-galactosyl-(1->4)-[alpha-L-fucosyl-(1->3)]-N-acetyl-beta-D-glucosaminyl derivative + GDP + H(+) [RHEA:14257]
  an alpha-Neu5Ac-(2->3)-beta-D-Gal-(1->4)-beta-D-GlcNAc-(1->3)-beta-D-Gal-(1->4)-beta-D-GlcNAc derivative + GDP-beta-L-fucose = an alpha-Neu5Ac-(2->3)-beta-D-Gal-(1->4)-beta-D-GlcNAc-(1->3)-beta-D-Gal-(1->4)-[alpha-L-Fuc-(1->3)]-beta-D-GlcNAc derivative + GDP + H(+) [RHEA:68044]
  a neolactoside nLc4Cer + GDP-beta-L-fucose = a neolactoside III(3)-alpha-Fuc-nLc4Cer + GDP + H(+) [RHEA:48376]
  alpha-D-galactosyl-(1->3)-beta-D-galactosyl-(1->4)-N-acetyl-beta-D-glucosaminyl-(1->3)-beta-D-galactosyl-(1->4)-beta-D-glucosyl-(1<->1')-ceramide + GDP-beta-L-fucose = a neolactoside IV(3)-alpha-Gal,III(3)-alpha-Fuc-nLc4Cer + GDP + H(+) [RHEA:48380]
  an alpha-L-Fuc-(1->2)-beta-D-Gal-(1->4)-beta-D-GlcNAc derivative + GDP-beta-L-fucose = an alpha-L-Fuc-(1->2)-beta-D-Gal-(1->4)-[alpha-L-Fuc-(1->3)]-beta-D-GlcNAc derivative + GDP + H(+) [RHEA:77191]
  alpha-N-glycoloylneuraminosyl-(2->3)-beta-D-galactosyl-(1->4)-N-acetyl-beta-D-glucosaminyl-(1->3)-beta-D-galactosyl-(1->4)-N-acetyl-beta-D-glucosaminyl-(1->3)-beta-D-galactosyl-(1->4)-beta-D-glucosyl-(1<->1')-ceramide + GDP-beta-L-fucose = alpha-N-glycoloylneuraminosyl-(2->3)-beta-D-galactosyl-(1->4)-N-acetyl-beta-D-glucosaminyl-(1->3)-beta-D-galactosyl-(1->4)-[alpha-L-fucosyl-(1->3)]-N-acetyl-beta-D-glucosaminyl-(1->3)-beta-D-galactosyl-(1->4)-beta-D-glucosyl-(1<->1')-ceramide + GDP + H(+) [RHEA:48388]
  beta-D-Gal-(1->4)-beta-D-GlcNAc-(1->3)-beta-D-Gal-(1->4)-D-Glc + GDP-beta-L-fucose = beta-D-Gal-(1->4)-[alpha-L-Fuc-(1->3)]-beta-D-GlcNAc-(1->3)-beta-D-Gal-(1->4)-D-Glc + GDP + H(+) [RHEA:77187]
Member: 4-galactosyl-N-acetylglucosaminide 3-alpha-L-fucosyltransferase (EC 2.4.1.152). Genes: ENSLBEG00000028592.1 (A0A3Q3GYI9)
  an N-acetyl-alpha-neuraminyl-(2->3)-beta-D-galactosyl-(1->4)-N-acetyl-beta-D-glucosaminyl derivative + GDP-beta-L-fucose = an alpha-Neu5Ac-(2->3)-beta-D-Gal-(1->4)-[alpha-L-Fuc-(1->3)]-beta-D-GlcNAc derivative + GDP + H(+) [RHEA:56076]
  a beta-D-galactosyl-(1->4)-N-acetyl-beta-D-glucosaminyl derivative + GDP-beta-L-fucose = a beta-D-galactosyl-(1->4)-[alpha-L-fucosyl-(1->3)]-N-acetyl-beta-D-glucosaminyl derivative + GDP + H(+) [RHEA:14257]
  an alpha-Neu5Ac-(2->3)-beta-D-Gal-(1->4)-beta-D-GlcNAc-(1->3)-beta-D-Gal-(1->4)-beta-D-GlcNAc derivative + GDP-beta-L-fucose = an alpha-Neu5Ac-(2->3)-beta-D-Gal-(1->4)-beta-D-GlcNAc-(1->3)-beta-D-Gal-(1->4)-[alpha-L-Fuc-(1->3)]-beta-D-GlcNAc derivative + GDP + H(+) [RHEA:68044]
  a neolactoside nLc4Cer + GDP-beta-L-fucose = a neolactoside III(3)-alpha-Fuc-nLc4Cer + GDP + H(+) [RHEA:48376]
  alpha-N-glycoloylneuraminosyl-(2->3)-beta-D-galactosyl-(1->4)-N-acetyl-beta-D-glucosaminyl-(1->3)-beta-D-galactosyl-(1->4)-N-acetyl-beta-D-glucosaminyl-(1->3)-beta-D-galactosyl-(1->4)-beta-D-glucosyl-(1<->1')-ceramide + GDP-beta-L-fucose = alpha-N-glycoloylneuraminosyl-(2->3)-beta-D-galactosyl-(1->4)-N-acetyl-beta-D-glucosaminyl-(1->3)-beta-D-galactosyl-(1->4)-[alpha-L-fucosyl-(1->3)]-N-acetyl-beta-D-glucosaminyl-(1->3)-beta-D-galactosyl-(1->4)-beta-D-glucosyl-(1<->1')-ceramide + GDP + H(+) [RHEA:48388]
  alpha-D-galactosyl-(1->3)-beta-D-galactosyl-(1->4)-N-acetyl-beta-D-glucosaminyl-(1->3)-beta-D-galactosyl-(1->4)-beta-D-glucosyl-(1<->1')-ceramide + GDP-beta-L-fucose = a neolactoside IV(3)-alpha-Gal,III(3)-alpha-Fuc-nLc4Cer + GDP + H(+) [RHEA:48380]
  an alpha-L-Fuc-(1->2)-beta-D-Gal-(1->4)-beta-D-GlcNAc derivative + GDP-beta-L-fucose = an alpha-L-Fuc-(1->2)-beta-D-Gal-(1->4)-[alpha-L-Fuc-(1->3)]-beta-D-GlcNAc derivative + GDP + H(+) [RHEA:77191]
  beta-D-Gal-(1->4)-beta-D-GlcNAc-(1->3)-beta-D-Gal-(1->4)-D-Glc + GDP-beta-L-fucose = beta-D-Gal-(1->4)-[alpha-L-Fuc-(1->3)]-beta-D-GlcNAc-(1->3)-beta-D-Gal-(1->4)-D-Glc + GDP + H(+) [RHEA:77187]
Member: 4-galactosyl-N-acetylglucosaminide 3-alpha-L-fucosyltransferase (EC 2.4.1.152). Genes: ENSLBEG00000024319.1 (A0A3Q3GM80)
  an N-acetyl-alpha-neuraminyl-(2->3)-beta-D-galactosyl-(1->4)-N-acetyl-beta-D-glucosaminyl derivative + GDP-beta-L-fucose = an alpha-Neu5Ac-(2->3)-beta-D-Gal-(1->4)-[alpha-L-Fuc-(1->3)]-beta-D-GlcNAc derivative + GDP + H(+) [RHEA:56076]
  a beta-D-galactosyl-(1->4)-N-acetyl-beta-D-glucosaminyl derivative + GDP-beta-L-fucose = a beta-D-galactosyl-(1->4)-[alpha-L-fucosyl-(1->3)]-N-acetyl-beta-D-glucosaminyl derivative + GDP + H(+) [RHEA:14257]
  an alpha-Neu5Ac-(2->3)-beta-D-Gal-(1->4)-beta-D-GlcNAc-(1->3)-beta-D-Gal-(1->4)-beta-D-GlcNAc derivative + GDP-beta-L-fucose = an alpha-Neu5Ac-(2->3)-beta-D-Gal-(1->4)-beta-D-GlcNAc-(1->3)-beta-D-Gal-(1->4)-[alpha-L-Fuc-(1->3)]-beta-D-GlcNAc derivative + GDP + H(+) [RHEA:68044]
  a neolactoside nLc4Cer + GDP-beta-L-fucose = a neolactoside III(3)-alpha-Fuc-nLc4Cer + GDP + H(+) [RHEA:48376]
  alpha-N-glycoloylneuraminosyl-(2->3)-beta-D-galactosyl-(1->4)-N-acetyl-beta-D-glucosaminyl-(1->3)-beta-D-galactosyl-(1->4)-N-acetyl-beta-D-glucosaminyl-(1->3)-beta-D-galactosyl-(1->4)-beta-D-glucosyl-(1<->1')-ceramide + GDP-beta-L-fucose = alpha-N-glycoloylneuraminosyl-(2->3)-beta-D-galactosyl-(1->4)-N-acetyl-beta-D-glucosaminyl-(1->3)-beta-D-galactosyl-(1->4)-[alpha-L-fucosyl-(1->3)]-N-acetyl-beta-D-glucosaminyl-(1->3)-beta-D-galactosyl-(1->4)-beta-D-glucosyl-(1<->1')-ceramide + GDP + H(+) [RHEA:48388]
  an alpha-L-Fuc-(1->2)-beta-D-Gal-(1->4)-beta-D-GlcNAc derivative + GDP-beta-L-fucose = an alpha-L-Fuc-(1->2)-beta-D-Gal-(1->4)-[alpha-L-Fuc-(1->3)]-beta-D-GlcNAc derivative + GDP + H(+) [RHEA:77191]
  alpha-D-galactosyl-(1->3)-beta-D-galactosyl-(1->4)-N-acetyl-beta-D-glucosaminyl-(1->3)-beta-D-galactosyl-(1->4)-beta-D-glucosyl-(1<->1')-ceramide + GDP-beta-L-fucose = a neolactoside IV(3)-alpha-Gal,III(3)-alpha-Fuc-nLc4Cer + GDP + H(+) [RHEA:48380]
  beta-D-Gal-(1->4)-beta-D-GlcNAc-(1->3)-beta-D-Gal-(1->4)-D-Glc + GDP-beta-L-fucose = beta-D-Gal-(1->4)-[alpha-L-Fuc-(1->3)]-beta-D-GlcNAc-(1->3)-beta-D-Gal-(1->4)-D-Glc + GDP + H(+) [RHEA:77187]
Member: 4-galactosyl-N-acetylglucosaminide 3-alpha-L-fucosyltransferase (EC 2.4.1.152). Genes: ENSLBEG00000024319.1 (A0A3Q3GGN0)
  an N-acetyl-alpha-neuraminyl-(2->3)-beta-D-galactosyl-(1->4)-N-acetyl-beta-D-glucosaminyl derivative + GDP-beta-L-fucose = an alpha-Neu5Ac-(2->3)-beta-D-Gal-(1->4)-[alpha-L-Fuc-(1->3)]-beta-D-GlcNAc derivative + GDP + H(+) [RHEA:56076]
  a beta-D-galactosyl-(1->4)-N-acetyl-beta-D-glucosaminyl derivative + GDP-beta-L-fucose = a beta-D-galactosyl-(1->4)-[alpha-L-fucosyl-(1->3)]-N-acetyl-beta-D-glucosaminyl derivative + GDP + H(+) [RHEA:14257]
  an alpha-Neu5Ac-(2->3)-beta-D-Gal-(1->4)-beta-D-GlcNAc-(1->3)-beta-D-Gal-(1->4)-beta-D-GlcNAc derivative + GDP-beta-L-fucose = an alpha-Neu5Ac-(2->3)-beta-D-Gal-(1->4)-beta-D-GlcNAc-(1->3)-beta-D-Gal-(1->4)-[alpha-L-Fuc-(1->3)]-beta-D-GlcNAc derivative + GDP + H(+) [RHEA:68044]
  a neolactoside nLc4Cer + GDP-beta-L-fucose = a neolactoside III(3)-alpha-Fuc-nLc4Cer + GDP + H(+) [RHEA:48376]
  beta-D-Gal-(1->4)-beta-D-GlcNAc-(1->3)-beta-D-Gal-(1->4)-D-Glc + GDP-beta-L-fucose = beta-D-Gal-(1->4)-[alpha-L-Fuc-(1->3)]-beta-D-GlcNAc-(1->3)-beta-D-Gal-(1->4)-D-Glc + GDP + H(+) [RHEA:77187]
  alpha-N-glycoloylneuraminosyl-(2->3)-beta-D-galactosyl-(1->4)-N-acetyl-beta-D-glucosaminyl-(1->3)-beta-D-galactosyl-(1->4)-N-acetyl-beta-D-glucosaminyl-(1->3)-beta-D-galactosyl-(1->4)-beta-D-glucosyl-(1<->1')-ceramide + GDP-beta-L-fucose = alpha-N-glycoloylneuraminosyl-(2->3)-beta-D-galactosyl-(1->4)-N-acetyl-beta-D-glucosaminyl-(1->3)-beta-D-galactosyl-(1->4)-[alpha-L-fucosyl-(1->3)]-N-acetyl-beta-D-glucosaminyl-(1->3)-beta-D-galactosyl-(1->4)-beta-D-glucosyl-(1<->1')-ceramide + GDP + H(+) [RHEA:48388]
  alpha-D-galactosyl-(1->3)-beta-D-galactosyl-(1->4)-N-acetyl-beta-D-glucosaminyl-(1->3)-beta-D-galactosyl-(1->4)-beta-D-glucosyl-(1<->1')-ceramide + GDP-beta-L-fucose = a neolactoside IV(3)-alpha-Gal,III(3)-alpha-Fuc-nLc4Cer + GDP + H(+) [RHEA:48380]
  an alpha-L-Fuc-(1->2)-beta-D-Gal-(1->4)-beta-D-GlcNAc derivative + GDP-beta-L-fucose = an alpha-L-Fuc-(1->2)-beta-D-Gal-(1->4)-[alpha-L-Fuc-(1->3)]-beta-D-GlcNAc derivative + GDP + H(+) [RHEA:77191]
Member: 4-galactosyl-N-acetylglucosaminide 3-alpha-L-fucosyltransferase (EC 2.4.1.152). Genes: ENSLBEG00000024319.1 (A0A3Q3GGY1)
  an N-acetyl-alpha-neuraminyl-(2->3)-beta-D-galactosyl-(1->4)-N-acetyl-beta-D-glucosaminyl derivative + GDP-beta-L-fucose = an alpha-Neu5Ac-(2->3)-beta-D-Gal-(1->4)-[alpha-L-Fuc-(1->3)]-beta-D-GlcNAc derivative + GDP + H(+) [RHEA:56076]
  a beta-D-galactosyl-(1->4)-N-acetyl-beta-D-glucosaminyl derivative + GDP-beta-L-fucose = a beta-D-galactosyl-(1->4)-[alpha-L-fucosyl-(1->3)]-N-acetyl-beta-D-glucosaminyl derivative + GDP + H(+) [RHEA:14257]
  an alpha-Neu5Ac-(2->3)-beta-D-Gal-(1->4)-beta-D-GlcNAc-(1->3)-beta-D-Gal-(1->4)-beta-D-GlcNAc derivative + GDP-beta-L-fucose = an alpha-Neu5Ac-(2->3)-beta-D-Gal-(1->4)-beta-D-GlcNAc-(1->3)-beta-D-Gal-(1->4)-[alpha-L-Fuc-(1->3)]-beta-D-GlcNAc derivative + GDP + H(+) [RHEA:68044]
  a neolactoside nLc4Cer + GDP-beta-L-fucose = a neolactoside III(3)-alpha-Fuc-nLc4Cer + GDP + H(+) [RHEA:48376]
  an alpha-L-Fuc-(1->2)-beta-D-Gal-(1->4)-beta-D-GlcNAc derivative + GDP-beta-L-fucose = an alpha-L-Fuc-(1->2)-beta-D-Gal-(1->4)-[alpha-L-Fuc-(1->3)]-beta-D-GlcNAc derivative + GDP + H(+) [RHEA:77191]
  alpha-N-glycoloylneuraminosyl-(2->3)-beta-D-galactosyl-(1->4)-N-acetyl-beta-D-glucosaminyl-(1->3)-beta-D-galactosyl-(1->4)-N-acetyl-beta-D-glucosaminyl-(1->3)-beta-D-galactosyl-(1->4)-beta-D-glucosyl-(1<->1')-ceramide + GDP-beta-L-fucose = alpha-N-glycoloylneuraminosyl-(2->3)-beta-D-galactosyl-(1->4)-N-acetyl-beta-D-glucosaminyl-(1->3)-beta-D-galactosyl-(1->4)-[alpha-L-fucosyl-(1->3)]-N-acetyl-beta-D-glucosaminyl-(1->3)-beta-D-galactosyl-(1->4)-beta-D-glucosyl-(1<->1')-ceramide + GDP + H(+) [RHEA:48388]
  alpha-D-galactosyl-(1->3)-beta-D-galactosyl-(1->4)-N-acetyl-beta-D-glucosaminyl-(1->3)-beta-D-galactosyl-(1->4)-beta-D-glucosyl-(1<->1')-ceramide + GDP-beta-L-fucose = a neolactoside IV(3)-alpha-Gal,III(3)-alpha-Fuc-nLc4Cer + GDP + H(+) [RHEA:48380]
  beta-D-Gal-(1->4)-beta-D-GlcNAc-(1->3)-beta-D-Gal-(1->4)-D-Glc + GDP-beta-L-fucose = beta-D-Gal-(1->4)-[alpha-L-Fuc-(1->3)]-beta-D-GlcNAc-(1->3)-beta-D-Gal-(1->4)-D-Glc + GDP + H(+) [RHEA:77187]
Member: 4-galactosyl-N-acetylglucosaminide 3-alpha-L-fucosyltransferase (EC 2.4.1.152). Genes: ENSLBEG00000024319.1 (A0A3Q3GGX5)
  an N-acetyl-alpha-neuraminyl-(2->3)-beta-D-galactosyl-(1->4)-N-acetyl-beta-D-glucosaminyl derivative + GDP-beta-L-fucose = an alpha-Neu5Ac-(2->3)-beta-D-Gal-(1->4)-[alpha-L-Fuc-(1->3)]-beta-D-GlcNAc derivative + GDP + H(+) [RHEA:56076]
  a beta-D-galactosyl-(1->4)-N-acetyl-beta-D-glucosaminyl derivative + GDP-beta-L-fucose = a beta-D-galactosyl-(1->4)-[alpha-L-fucosyl-(1->3)]-N-acetyl-beta-D-glucosaminyl derivative + GDP + H(+) [RHEA:14257]
  an alpha-Neu5Ac-(2->3)-beta-D-Gal-(1->4)-beta-D-GlcNAc-(1->3)-beta-D-Gal-(1->4)-beta-D-GlcNAc derivative + GDP-beta-L-fucose = an alpha-Neu5Ac-(2->3)-beta-D-Gal-(1->4)-beta-D-GlcNAc-(1->3)-beta-D-Gal-(1->4)-[alpha-L-Fuc-(1->3)]-beta-D-GlcNAc derivative + GDP + H(+) [RHEA:68044]
  a neolactoside nLc4Cer + GDP-beta-L-fucose = a neolactoside III(3)-alpha-Fuc-nLc4Cer + GDP + H(+) [RHEA:48376]
  an alpha-L-Fuc-(1->2)-beta-D-Gal-(1->4)-beta-D-GlcNAc derivative + GDP-beta-L-fucose = an alpha-L-Fuc-(1->2)-beta-D-Gal-(1->4)-[alpha-L-Fuc-(1->3)]-beta-D-GlcNAc derivative + GDP + H(+) [RHEA:77191]
  beta-D-Gal-(1->4)-beta-D-GlcNAc-(1->3)-beta-D-Gal-(1->4)-D-Glc + GDP-beta-L-fucose = beta-D-Gal-(1->4)-[alpha-L-Fuc-(1->3)]-beta-D-GlcNAc-(1->3)-beta-D-Gal-(1->4)-D-Glc + GDP + H(+) [RHEA:77187]
  alpha-D-galactosyl-(1->3)-beta-D-galactosyl-(1->4)-N-acetyl-beta-D-glucosaminyl-(1->3)-beta-D-galactosyl-(1->4)-beta-D-glucosyl-(1<->1')-ceramide + GDP-beta-L-fucose = a neolactoside IV(3)-alpha-Gal,III(3)-alpha-Fuc-nLc4Cer + GDP + H(+) [RHEA:48380]
  alpha-N-glycoloylneuraminosyl-(2->3)-beta-D-galactosyl-(1->4)-N-acetyl-beta-D-glucosaminyl-(1->3)-beta-D-galactosyl-(1->4)-N-acetyl-beta-D-glucosaminyl-(1->3)-beta-D-galactosyl-(1->4)-beta-D-glucosyl-(1<->1')-ceramide + GDP-beta-L-fucose = alpha-N-glycoloylneuraminosyl-(2->3)-beta-D-galactosyl-(1->4)-N-acetyl-beta-D-glucosaminyl-(1->3)-beta-D-galactosyl-(1->4)-[alpha-L-fucosyl-(1->3)]-N-acetyl-beta-D-glucosaminyl-(1->3)-beta-D-galactosyl-(1->4)-beta-D-glucosyl-(1<->1')-ceramide + GDP + H(+) [RHEA:48388]
Member: 4-galactosyl-N-acetylglucosaminide 3-alpha-L-fucosyltransferase (EC 2.4.1.152). Genes: ENSLBEG00000021544.1 (A0A3Q3G5M6)
  an N-acetyl-alpha-neuraminyl-(2->3)-beta-D-galactosyl-(1->4)-N-acetyl-beta-D-glucosaminyl derivative + GDP-beta-L-fucose = an alpha-Neu5Ac-(2->3)-beta-D-Gal-(1->4)-[alpha-L-Fuc-(1->3)]-beta-D-GlcNAc derivative + GDP + H(+) [RHEA:56076]
  a beta-D-galactosyl-(1->4)-N-acetyl-beta-D-glucosaminyl derivative + GDP-beta-L-fucose = a beta-D-galactosyl-(1->4)-[alpha-L-fucosyl-(1->3)]-N-acetyl-beta-D-glucosaminyl derivative + GDP + H(+) [RHEA:14257]
  an alpha-Neu5Ac-(2->3)-beta-D-Gal-(1->4)-beta-D-GlcNAc-(1->3)-beta-D-Gal-(1->4)-beta-D-GlcNAc derivative + GDP-beta-L-fucose = an alpha-Neu5Ac-(2->3)-beta-D-Gal-(1->4)-beta-D-GlcNAc-(1->3)-beta-D-Gal-(1->4)-[alpha-L-Fuc-(1->3)]-beta-D-GlcNAc derivative + GDP + H(+) [RHEA:68044]
  an alpha-Neu5Ac-(2->3)-beta-D-Gal-(1->4)-beta-D-GlcNAc6S derivative + GDP-beta-L-fucose = an alpha-Neu5Ac-(2->3)-beta-D-Gal-(1->4)-[alpha-L-Fuc-(1->3)]-beta-D-GlcNAc6S derivative + GDP + H(+) [RHEA:62004]
Member. Genes: ENSLBEG00000018783.1 (A0A3Q3FVB1), ENSLBEG00000019031.1 (A0A3Q3FXI1)
  N(4)-(alpha-D-Man-(1->2)-alpha-D-Man-(1->2)-alpha-D-Man-(1->3)-[alpha-D-Man-(1->2)-alpha-D-Man-(1->3)-[alpha-D-Man-(1->2)-alpha-D-Man-(1->6)]-alpha-D-Man-(1->6)]-beta-D-Man-(1->4)-beta-D-GlcNAc-(1->4)-beta-D-GlcNAc)-L-asparaginyl-[protein] (N-glucan mannose isomer 9A1,2,3B1,2,3) + UDP-alpha-D-glucose = N(4)-(alpha-D-Glc-(1->3)-alpha-D-Man-(1->2)-alpha-D-Man-(1->2)-alpha-D-Man-(1->3)-[alpha-D-Man-(1->2)-alpha-D-Man-(1->3)-[alpha-D-Man-(1->2)-alpha-D-Man-(1->6)]-alpha-D-Man-(1->6)]-beta-D-Man-(1->4)-beta-D-GlcNAc-(1->4)-beta-D-GlcNAc)-L-asparaginyl-[protein] + UDP + H(+) [RHEA:61304]
Member: peptide-O-fucosyltransferase (EC 2.4.1.221). Genes: ENSLBEG00000002500.1 (A0A3Q3E7C0), ENSLBEG00000027298.1 (A0A3Q3GZZ2)
  L-seryl-[protein] + GDP-beta-L-fucose = 3-O-(alpha-L-fucosyl)-L-seryl-[protein] + GDP + H(+) [RHEA:63644]
  L-threonyl-[protein] + GDP-beta-L-fucose = 3-O-(alpha-L-fucosyl)-L-threonyl-[protein] + GDP + H(+) [RHEA:70491]
Member: peptide-O-fucosyltransferase (EC 2.4.1.221). Genes: ENSLBEG00000011693.1 (A0A3Q3F642)
  L-threonyl-[protein] + GDP-beta-L-fucose = 3-O-(alpha-L-fucosyl)-L-threonyl-[protein] + GDP + H(+) [RHEA:70491]
  L-seryl-[protein] + GDP-beta-L-fucose = 3-O-(alpha-L-fucosyl)-L-seryl-[protein] + GDP + H(+) [RHEA:63644]
Member: polyprenal reductase (EC 1.3.1.94); 3-oxo-5alpha-steroid 4-dehydrogenase (NADP(+)) (EC 1.3.1.22). Genes: ENSLBEG00000020495.1 (A0A3Q3G5V9)
  a di-trans,poly-cis-dolichal + NADP(+) = a di-trans,poly-cis-polyprenal + NADPH + H(+) [RHEA:80727]
  a 3-oxo-5alpha-steroid + NADP(+) = a 3-oxo-Delta(4)-steroid + NADPH + H(+) [RHEA:54384]
  androst-4-ene-3,17-dione + NADPH + H(+) = 5alpha-androstan-3,17-dione + NADP(+) [RHEA:50816]
  17beta-hydroxy-5alpha-androstan-3-one + NADP(+) = testosterone + NADPH + H(+) [RHEA:50820]
Other members. Genes: ENSLBEG00000001029.1 (A0A3Q3E1Y9), ENSLBEG00000001092.1 (A0A3Q3E258), ENSLBEG00000001350.1 (A0A3Q3E3F3), ENSLBEG00000001662.1 (A0A3Q3E595), ENSLBEG00000002257.1 (A0A3Q3E799), ENSLBEG00000003245.1 (A0A3Q3EAB3), ENSLBEG00000002565.1 (A0A3Q3EBA7), ENSLBEG00000005479.1 (A0A3Q3EHY7), ENSLBEG00000007861.1 (A0A3Q3ES59), ENSLBEG00000009157.1 (A0A3Q3EZV7), ENSLBEG00000009238.1 (A0A3Q3F028), ENSLBEG00000010564.1 (A0A3Q3F1P6), ENSLBEG00000009736.1 (A0A3Q3F1V6), ENSLBEG00000010355.1 (A0A3Q3F1X9), ENSLBEG00000010577.1 (A0A3Q3F205), GALNT8 (A0A3Q3F733), ENSLBEG00000012338.1 (A0A3Q3F905), ENSLBEG00000012970.1 (A0A3Q3FB60), ENSLBEG00000013081.1 (A0A3Q3FC66), ENSLBEG00000014230.1 (A0A3Q3FGJ9), ENSLBEG00000016044.1 (A0A3Q3FMD9), ENSLBEG00000016243.1 (A0A3Q3FP46), ENSLBEG00000018805.1 (A0A3Q3FYY1), ENSLBEG00000020972.1 (A0A3Q3G4Q9), ENSLBEG00000022267.1 (A0A3Q3G8H6), ENSLBEG00000021125.1 (A0A3Q3G8V6), ENSLBEG00000025141.1 (A0A3Q3GJM5), ENSLBEG00000024009.1 (A0A3Q3GJW7), ENSLBEG00000023593.1 (A0A3Q3GKN8), ENSLBEG00000026501.1 (A0A3Q3GMZ9), ENSLBEG00000024499.1 (A0A3Q3GPS9), ENSLBEG00000026957.1 (A0A3Q3GRC8), ENSLBEG00000025505.1 (A0A3Q3GUS5), ENSLBEG00000028756.1 (A0A3Q3H3R9), ENSLBEG00000018582.1 (A0A3Q3MTQ3), ENSLBEG00000019949.1 (A0A3Q3MY26), ENSLBEG00000020174.1 (A0A3Q3MYN6), ENSLBEG00000021457.1 (A0A3Q3N3A0), ENSLBEG00000026614.1 (A0A3Q3NKM3)
